Aminoacyl-tRNA synthetases in Sphaerobacter thermophilus DSM 20745

Genome GCF_000024985.1 (Other_Bacteria); 21 of 26 orthologous groups present.

- AlaS, Alanyl-tRNA synthetase (COG0013; EC 6.1.1.7): STHE_RS07870 (WP_012872040.1, 879 aa)
- ArgS, Arginyl-tRNA synthetase (COG0018; EC 6.1.1.19): STHE_RS11500 (WP_012872754.1, 724 aa)
- AspS, Aspartyl-tRNA synthetase (COG0173; EC 6.1.1.12): STHE_RS06130 (WP_012871703.1, 609 aa)
- CysS, Cysteinyl-tRNA synthetase (COG0215; EC 6.1.1.16): STHE_RS08060 (WP_012872074.1, 468 aa), STHE_RS17565 (WP_012873952.1, 399 aa)
- GatA, Asp-tRNAAsn/Glu-tRNAGln amidotransferase A subunit or related amidase (COG0154; EC 6.3.5.7): STHE_RS04550 (WP_012871391.1, 469 aa), STHE_RS06135 (WP_012871704.1, 514 aa), STHE_RS09210 (WP_012872301.1, 547 aa), STHE_RS09255 (WP_012872310.1, 466 aa), STHE_RS09730 (WP_012872405.1, 497 aa), STHE_RS11625 (WP_012872779.1, 467 aa), STHE_RS12615 (WP_012872975.1, 472 aa), STHE_RS16180 (WP_012873672.1, 539 aa), STHE_RS16275 (WP_012873690.1, 474 aa), STHE_RS16455 (WP_217155932.1, 551 aa), STHE_RS17420 (WP_012873923.1, 506 aa)
- GatB, Asp-tRNAAsn/Glu-tRNAGln amidotransferase B subunit (COG0064): STHE_RS08360 (WP_012872130.1, 482 aa)
- GatC, Asp-tRNAAsn/Glu-tRNAGln amidotransferase C subunit (COG0721): STHE_RS09735 (WP_012872406.1, 97 aa)
- GRS1, Glycyl-tRNA synthetase (COG0423; EC 6.1.1.14): STHE_RS02290 (WP_245534871.1, 481 aa)
- HisS, Histidyl-tRNA synthetase (COG0124; EC 6.1.1.21): STHE_RS02340 (WP_012870961.1, 455 aa), STHE_RS08475 (WP_012872155.1, 495 aa)
- IleS, Isoleucyl-tRNA synthetase (COG0060; EC 6.1.1.5): STHE_RS01650 (WP_012870824.1, 1060 aa)
- LeuS, Leucyl-tRNA synthetase (COG0495; EC 6.1.1.4): STHE_RS07265 (WP_012871920.1, 824 aa)
- LysU, Lysyl-tRNA synthetase (class II) (COG1190; EC 6.1.1.6): STHE_RS05565 (WP_012871593.1, 513 aa)
- MetG, Methionyl-tRNA synthetase (COG0143; EC 6.1.1.10): STHE_RS13255 (WP_012873098.1, 525 aa), STHE_RS13260 (WP_012873099.1, 593 aa)
- PheS, Phenylalanyl-tRNA synthetase alpha subunit (COG0016; EC 6.1.1.20): STHE_RS08455 (WP_012872150.1, 347 aa)
- PheT, Phenylalanyl-tRNA synthetase beta subunit (COG0072; EC 6.1.1.20): STHE_RS08460 (WP_012872151.1, 818 aa)
- ProS, Prolyl-tRNA synthetase (COG0442; EC 6.1.1.15): STHE_RS06770 (WP_012871824.1, 483 aa)
- SerS, Seryl-tRNA synthetase (COG0172; EC 6.1.1.11): STHE_RS08245 (WP_012872108.1, 427 aa)
- TrpS, Tryptophanyl-tRNA synthetase (COG0180; EC 6.1.1.2): STHE_RS15980 (WP_012873631.1, 348 aa)
- TyrS, Tyrosyl-tRNA synthetase (COG0162; EC 6.1.1.1): STHE_RS06335 (WP_012871744.1, 407 aa)
- ThrS, Threonyl-tRNA synthetase (COG0441; EC 6.1.1.3): STHE_RS02240 (WP_012870941.1, 596 aa)
- ValS, Valyl-tRNA synthetase (COG0525; EC 6.1.1.9): STHE_RS08175 (WP_012872093.1, 894 aa)
Not found in this genome: AsnS (COG0017), GlyS (COG0751), GlyQ (COG0752), LysS (COG1384), SepRS (COG2024)
